Ubiquinone biosynthesis in Amantichitinum ursilacus

Class: Cofactor biosynthesis. Proteins placed by automatic annotation (unreviewed entries).

Member: chorismate lyase (EC 4.1.3.40). Genes: ubiC (WG78_06695, A0A0N0XKN5)
  chorismate = 4-hydroxybenzoate + pyruvate [RHEA:16505]
Member: 4-hydroxybenzoate polyprenyltransferase (EC 2.5.1.39). Genes: ubiA (WG78_06685, A0A0N0GQ55)
  all-trans-octaprenyl diphosphate + 4-hydroxybenzoate = 4-hydroxy-3-(all-trans-octaprenyl)benzoate + diphosphate [RHEA:27782]
Member: 2-methoxy-6-polyprenyl-1,4-benzoquinol methylase (EC 2.1.1.201); demethylmenaquinone methyltransferase (EC 2.1.1.163). Genes: ubiE (WG78_05590, A0A0N1JT14)
  a 2-methoxy-6-(all-trans-polyprenyl)benzene-1,4-diol + S-adenosyl-L-methionine = a 5-methoxy-2-methyl-3-(all-trans-polyprenyl)benzene-1,4-diol + S-adenosyl-L-homocysteine + H(+) [RHEA:28286]
  a 2-demethylmenaquinol + S-adenosyl-L-methionine = a menaquinol + S-adenosyl-L-homocysteine + H(+) [RHEA:42640]
Member: 4-hydroxy-3-polyprenylbenzoate decarboxylase (EC 4.1.1.98). Genes: ubiD (WG78_06885, A0A0N0XK23)
  a 4-hydroxy-3-(all-trans-polyprenyl)benzoate + H(+) = a 2-(all-trans-polyprenyl)phenol + CO2 [RHEA:41680]
Member: 3-demethylubiquinol 3-O-methyltransferase (EC 2.1.1.64); 2-polyprenyl-6-hydroxyphenol methylase (EC 2.1.1.222). Genes: ubiG_2 (WG78_11830, A0A0N0GN75)
  a 3-demethylubiquinol + S-adenosyl-L-methionine = a ubiquinol + S-adenosyl-L-homocysteine + H(+) [RHEA:44380]
  a 3-(all-trans-polyprenyl)benzene-1,2-diol + S-adenosyl-L-methionine = a 2-methoxy-6-(all-trans-polyprenyl)phenol + S-adenosyl-L-homocysteine + H(+) [RHEA:31411]
Member: 3-demethoxyubiquinol 3-hydroxylase (EC 1.14.99.60). Genes: coq7 (WG78_16140, A0A0N1JS70)
  a 5-methoxy-2-methyl-3-(all-trans-polyprenyl)benzene-1,4-diol + AH2 + O2 = a 3-demethylubiquinol + A + H2O [RHEA:50908]
Other members. Genes: ubiI (WG78_11405, A0A0N0GNR6), ubiH (WG78_06630, A0A0N0GQ12), ubiV (WG78_13595, A0A0N0XHV7), yhbU_2 (WG78_13590, A0A0N0XI99), ubiB_2 (WG78_05600, A0A0N0XKE8), ubiK (WG78_14285, A0A0N1JS66)
